Organism: Breznakibacter xylanolyticus. Proteins placed by automatic annotation (unreviewed entries).

Sub-pathway: acetyl-CoA from acetate
Step 1 of 2: acetate kinase (EC 2.7.2.1). Genes: ackA (LX69_03228, A0A2W7MSN0)
  acetate + ATP = acetyl phosphate + ADP [RHEA:11352]

Pathway: acetyl-CoA biosynthesis (metabolic intermediate biosynthesis) in Breznakibacter xylanolyticus.
